Organism: Carica papaya
Source: MapMan bin assignment (PLAZA 5.0)

Genes assigned to this bin (1):
- Cpa.g.sc23.77

MapMan bin: Cell cycle organisation > cell cycle control > cyclin-dependent regulation > cyclin-dependent protein kinase complex > catalytic component CDKF
Identifier: 13.1.1.2.6
Parent bin: Cell cycle organisation > cell cycle control > cyclin-dependent regulation > cyclin-dependent protein kinase complex
